beta-Alanine metabolism - Thermogutta terrifontis
KEGG pathway ttf00410
Organism: Thermogutta terrifontis (Prokaryotes > Bacteria > Planctomycetota > Thermogutta)
Derived from the reference map by orthology, which does not show that the pathway is active here.
Class: Metabolism > Metabolism of other amino acids

Reactions
  Propenoyl-CoA <=> 3-Hydroxypropionyl-CoA. 3-Hydroxypropionyl-CoA <=> Propenoyl-CoA + H2O (R03045, EC 4.2.1.17). Catalysed by 3-hydroxyacyl-CoA dehydrogenase / enoyl-CoA hydratase / 3-hydroxybutyryl-CoA epimerase: THTE_3079.
  beta-Alanine => Pantothenate. ATP + (R)-Pantoate + beta-Alanine <=> AMP + Diphosphate + Pantothenate (R02473, EC 6.3.2.1). Catalysed by pantoate--beta-alanine ligase: THTE_4190.
  L-Aspartate => beta-Alanine. L-Aspartate <=> beta-Alanine + CO2 (R00489, EC 4.1.1.11). Catalysed by aspartate 1-decarboxylase: THTE_4138.
